RNA biosynthesis > RNA polymerase II-dependent transcription > transcription initiation > TFIIh basal transcription factor complex > core module > component SSL2/XPB
Beta vulgaris subsp. vulgaris, MapMan bin assignment (MapMan store resource 534)

Identifier: 15.3.3.5.1.3
Parent bin: RNA biosynthesis > RNA polymerase II-dependent transcription > transcription initiation > TFIIh basal transcription factor complex > core module

Genes assigned to this bin (1):
- bv5_103010_rkhi
